Tetrahydrofolate biosynthesis in Pseudoalteromonas luteoviolacea DSM 6061

Class: Cofactor biosynthesis. Proteins placed by automatic annotation (unreviewed entries).

Sub-pathway: 2-amino-4-hydroxy-6-hydroxymethyl-7,8-dihydropteridine diphosphate from 7,8-dihydroneopterin triphosphate
Step 3 of 4: dihydroneopterin aldolase (EC 4.1.2.25); 7,8-dihydroneopterin epimerase (EC 5.1.99.8). Genes: N475_07260 (A0A167BQN5)
  7,8-dihydroneopterin = 6-hydroxymethyl-7,8-dihydropterin + glycolaldehyde [RHEA:10540]
  7,8-dihydroneopterin = 7,8-dihydromonapterin [RHEA:45328]

Sub-pathway: 7,8-dihydrofolate from 2-amino-4-hydroxy-6-hydroxymethyl-7,8-dihydropteridine diphosphate and 4-aminobenzoate
Step 1 of 2: dihydropteroate synthase (EC 2.5.1.15). Genes: folP (N475_03025, A0A161XWZ5)
  (7,8-dihydropterin-6-yl)methyl diphosphate + 4-aminobenzoate = 7,8-dihydropteroate + diphosphate [RHEA:19949]
Step 2 of 2: tetrahydrofolate synthase (EC 6.3.2.17); dihydrofolate synthase (EC 6.3.2.12). Genes: N475_01295 (A0A166WHA4)
  (6S)-5,6,7,8-tetrahydrofolyl-(gamma-L-Glu)(n) + L-glutamate + ATP = (6S)-5,6,7,8-tetrahydrofolyl-(gamma-L-Glu)(n+1) + ADP + phosphate + H(+) [RHEA:10580]
  7,8-dihydropteroate + L-glutamate + ATP = 7,8-dihydrofolate + ADP + phosphate + H(+) [RHEA:23584]
  10-formyltetrahydrofolyl-(gamma-L-Glu)(n) + L-glutamate + ATP = 10-formyltetrahydrofolyl-(gamma-L-Glu)(n+1) + ADP + phosphate + H(+) [RHEA:51904]
  (6R)-5,10-methylenetetrahydrofolyl-(gamma-L-Glu)(n) + L-glutamate + ATP = (6R)-5,10-methylenetetrahydrofolyl-(gamma-L-Glu)(n+1) + ADP + phosphate + H(+) [RHEA:51912]

Sub-pathway: 5,6,7,8-tetrahydrofolate from 7,8-dihydrofolate
Step 1 of 1: dihydrofolate reductase (EC 1.5.1.3). Genes: N475_06635 (A0A167CE05)
  (6S)-5,6,7,8-tetrahydrofolate + NADP(+) = 7,8-dihydrofolate + NADPH + H(+) [RHEA:15009]

Not placed at a step:
Other members. Genes: N475_07265 (A0A167BQQ2), N475_06390 (A0A167CCN4)
